# Base excision repair - Pandoraea vervacti
KEGG pathway pve03410
Organism: Pandoraea vervacti (Prokaryotes > Bacteria > Betaproteobacteria > Pandoraea)
Genes are placed on KEGG's reference pathway by orthology. The organism may not use every step.
Class: Genetic Information Processing > Replication and repair

Genes
  UC34_08820: endonuclease III [K10773; EC 3.2.2.-, 4.2.99.18]
  UC34_21970: uracil-DNA glycosylase [K03648; EC 3.2.2.27]
  UC34_02900: A/G-specific adenine glycosylase [K03575; EC 3.2.2.31]
  UC34_02895: DNA-formamidopyrimidine glycosylase [K10563; EC 3.2.2.23, 4.2.99.18]
  UC34_09570: Fe-S cluster assembly protein HesB [K01247; EC 3.2.2.21]
  UC34_09325: adenosine deaminase [K13529; EC 3.2.2.21]
  UC34_10395: DNA-3-methyladenine glycosylase [K01246; EC 3.2.2.20]
  UC34_10930: hypothetical protein [K21929; EC 3.2.2.27]
  UC34_01475: exodeoxyribonuclease III [K01142; EC 3.1.11.2]
  UC34_10350: exodeoxyribonuclease III [K01142; EC 3.1.11.2]
  UC34_16025: DNA polymerase I [K02335; EC 2.7.7.7]
  UC34_08965: single-stranded-DNA-specific exonuclease RecJ [K07462; EC 3.1.-.-]
  ligA (UC34_11020): DNA ligase (NAD(+)) LigA [K01972; EC 6.5.1.2]
